# Vesicle trafficking > post-Golgi trafficking > vesicle tethering > TRAPP-III-complex-specific components

Organism: Actinidia chinensis
Source: MapMan bin assignment (PLAZA 5.0)

Vesicle trafficking > post-Golgi trafficking > vesicle tethering > TRAPP-III-complex-specific components > component TRAPPC8/TRS85 (2):
Actinidia03879, Actinidia03986

Vesicle trafficking > post-Golgi trafficking > vesicle tethering > TRAPP-III-complex-specific components > component TRAPPC11 (1):
Actinidia28755

Vesicle trafficking > post-Golgi trafficking > vesicle tethering > TRAPP-III-complex-specific components > component TRAPPC12 (1):
Actinidia36602

Identifier: 22.3.4.7
Parent bin: Vesicle trafficking > post-Golgi trafficking > vesicle tethering
Child terms with annotated genes: Vesicle trafficking > post-Golgi trafficking > vesicle tethering > TRAPP-III-complex-specific components > component TRAPPC8/TRS85 (2); Vesicle trafficking > post-Golgi trafficking > vesicle tethering > TRAPP-III-complex-specific components > component TRAPPC11 (1); Vesicle trafficking > post-Golgi trafficking > vesicle tethering > TRAPP-III-complex-specific components > component TRAPPC12 (1)
